Inositol phosphate metabolism - Lentisphaerae bacterium WC36
KEGG pathway lbac00562
Organism: Lentisphaerae bacterium WC36 (Prokaryotes > Bacteria > Lentisphaerota > unclassified Lentisphaerota)
Projected from a reference pathway through KEGG orthologs, so not all of it need apply to this organism.
Only part of this genome's gene assignments is listed here.
Class: Metabolism > Carbohydrate metabolism

Reactions:
* Glycerone phosphate => D-Glyceraldehyde 3-phosphate. D-Glyceraldehyde 3-phosphate <=> Glycerone phosphate (R01015, EC 5.3.1.1). Catalysed by triosephosphate isomerase (TIM): tpiA (LJT99_13035).
